MapMan bin: Amino acid metabolism > degradation > aromatic amino acid
Species: Carica papaya
Database: MapMan bin assignment (PLAZA 5.0)
Identifier: 4.2.8
Parent bin: Amino acid metabolism > degradation
Child terms with annotated genes: Amino acid metabolism > degradation > aromatic amino acid > aromatic amino acid decarboxylase (4); Amino acid metabolism > degradation > aromatic amino acid > tyrosine (7)

Amino acid metabolism > degradation > aromatic amino acid > aromatic amino acid decarboxylase (4):
Cpa.g.c28458 Cpa.g.sc34.65 Cpa.g.sc51.70 Cpa.g.sc87.42

Amino acid metabolism > degradation > aromatic amino acid > tyrosine (7):
Cpa.g.sc17.27, Cpa.g.sc75.119, Cpa.g.sc131.89, Cpa.g.sc83.83, Cpa.g.sc18.114, Cpa.g.sc131.80, Cpa.g.sc83.81
